UDP-alpha-D-glucuronate biosynthesis in Oriolus oriolus

Class: Nucleotide-sugar biosynthesis. Proteins placed by automatic annotation (unreviewed entries).

Sub-pathway: UDP-alpha-D-glucuronate from UDP-alpha-D-glucose
Step 1 of 1: UDP-glucose 6-dehydrogenase (EC 1.1.1.22). Genes: Ugdh (ORIORI_R00703, A0A7L1PQY7)
  UDP-alpha-D-glucose + 2 NAD(+) + H2O = UDP-alpha-D-glucuronate + 2 NADH + 3 H(+) [RHEA:23596]
